MapMan bin: Photosynthesis > photophosphorylation > photosystem II > PS-II complex > component PsbTn
Species: Zea mays
Database: MapMan bin assignment (PLAZA 5.0)
Identifier: 1.1.1.2.10
Parent bin: Photosynthesis > photophosphorylation > photosystem II > PS-II complex

Genes assigned to this bin (1):
- LOC100276652 (uncharacterized LOC100276652)
